Monobactam biosynthesis - Singulisphaera photorubra
KEGG pathway sing00261
Organism: Singulisphaera photorubra (Prokaryotes > Bacteria > Planctomycetota > Singulisphaera)
Derived from the reference map by orthology, which does not show that the pathway is active here.
Only part of this genome's gene assignments is listed here.
Class: Metabolism > Biosynthesis of other secondary metabolites

Reactions
* L-Aspartate => 4-Phospho-L-aspartate. ATP + L-Aspartate <=> ADP + 4-Phospho-L-aspartate (R00480, EC 2.7.2.4). Catalysed by aspartate kinase: V5E97_17500.
* Sulfate => Adenylyl sulfate. ATP + Sulfate <=> Diphosphate + Adenylyl sulfate (R00529, EC 2.7.7.4). Catalysed by bifunctional enzyme CysN/CysC: cysN (V5E97_24655); sulfate adenylyltransferase subunit 2: cysD (V5E97_24660); sulfate adenylyltransferase: cysC (V5E97_13290).
* (2S,4S)-4-Hydroxy-2,3,4,5-tetrahydrodipicolinate => 2,3,4,5-Tetrahydrodipicolinate. 2,3,4,5-Tetrahydrodipicolinate + NAD+ + H2O <=> (2S,4S)-4-Hydroxy-2,3,4,5-tetrahydrodipicolinate + NADH + H+ (R04198, EC 1.17.1.8). Catalysed by 4-hydroxy-tetrahydrodipicolinate reductase: dapB (V5E97_11760).
* (2S,4S)-4-Hydroxy-2,3,4,5-tetrahydrodipicolinate => 2,3,4,5-Tetrahydrodipicolinate. 2,3,4,5-Tetrahydrodipicolinate + NADP+ + H2O <=> (2S,4S)-4-Hydroxy-2,3,4,5-tetrahydrodipicolinate + NADPH + H+ (R04199, EC 1.17.1.8). Catalysed by 4-hydroxy-tetrahydrodipicolinate reductase: dapB.
